# D-Amino acid metabolism - Pseudonocardia petroleophila
KEGG pathway ppel00470
Organism: Pseudonocardia petroleophila (Prokaryotes > Bacteria > Actinomycetota > Pseudonocardia)
The steps and any description are KEGG's general ones. This genome's genes are matched to them by orthology.
Class: Metabolism > Metabolism of other amino acids

## Reactions
D-Arginine => 5-Guanidino-2-oxopentanoate. D-Arginine + Acceptor + H2O <=> 5-Guanidino-2-oxopentanoate + Ammonia + Reduced acceptor (R11018, EC 1.4.99.6). Catalysed by D-arginine dehydrogenase: H6H00_17575.
L-Alanine <=> D-Alanine (R00401, EC 5.1.1.1). Catalysed by alanine racemase: H6H00_12425.
D-Alanine => D-Alanyl-D-alanine. ATP + 2 D-Alanine <=> ADP + Orthophosphate + D-Alanyl-D-alanine (R01150, EC 6.3.2.4). Catalysed by D-alanine-D-alanine ligase: H6H00_31550, H6H00_08705, H6H00_24800.
D-Glutamine => D-Glutamate. D-Glutamine + H2O <=> D-Glutamate + Ammonia (R01579, EC 3.5.1.2). Catalysed by phosphoribosylformylglycinamidine synthase subunit PurQ / glutaminase: purQ (H6H00_06160).
D-Glutamate => UDP-N-acetylmuramoyl-L-alanyl-D-glutamate. ATP + UDP-N-acetylmuramoyl-L-alanine + D-Glutamate <=> ADP + Orthophosphate + UDP-N-acetylmuramoyl-L-alanyl-D-glutamate (R02783, EC 6.3.2.9). Catalysed by UDP-N-acetylmuramoylalanine--D-glutamate ligase: murD (H6H00_27475).
L-Glutamate <=> D-Glutamate (R00260, EC 5.1.1.3). Catalysed by glutamate racemase: H6H00_02415.
L-Ornithine <=> D-Ornithine (R00672, EC 5.1.1.12). Catalysed by ornithine racemase: H6H00_00710.
LL-2,6-Diaminoheptanedioate <=> meso-2,6-Diaminoheptanedioate (R02735, EC 5.1.1.7). Catalysed by diaminopimelate epimerase: H6H00_17045.
meso-2,6-Diaminoheptanedioate => L-Lysine. meso-2,6-Diaminoheptanedioate <=> L-Lysine + CO2 (R00451, EC 4.1.1.20). Catalysed by diaminopimelate decarboxylase: lysA (H6H00_13850).
